Pathway: Glycosaminoglycan biosynthesis - heparan sulfate / heparin - Acanthopagrus latus (yellowfin seabream)
KEGG pathway alat00534
Organism: Acanthopagrus latus (yellowfin seabream) (Eukaryotes > Animals > Fishes > other Teleostei)
Derived from the reference map by orthology, which does not show that the pathway is active here.
Class: Metabolism > Glycan biosynthesis and metabolism

Heparan sulfate (HS) and heparin (Hep) are glycosaminoglycans with repeating disaccharide units that consist of alternating residues of alpha-D-glucosamine (GlcN) and uronic acid, the latter being either beta-D-glucuronic acid (GlcA) or alpha-L-iduronic acid (IdoA). In these sugar residues, sulfation modification may be performed at various positions. Structural studies show that Hep possesses a higher degree of sulfation than HS. The biosynthesis of HS/Hep occurs with the addition of the first GlcNAc residue by EXTL3 glycosyltransferase after completion of tetrasaccharide linkage region attached to serine residue of a core protein. The chain polymeraization is then catalyzed by EXT1 and EXT2 transferases. As the chain polymerizes, HS/Hep undergoes a series of modification reactions including N-deacetylation, N-sulfation, epimerization, and subsequently O-sulfation. As final products of biosynthesis, HS is present in the form of hepran sulfate proteoglycan (HSPG) whereas Hep exists as a sugar chain without a core protein. The proteoglycan families with HS, as well as CS (chondroitin sulfate), DS (dermatan sulfate), and KS (keratan sulfate), are composed of two main types depending on the subcellular locations: cell membrane and extracellular matrix. HS/Hep has been shown to bind to a variety of molecules, such as growth factors, chemokines, morphogens, and extracellular matrix components.

Glycosaminoglycan biosynthesis, linkage tetrasaccharide (module M00057, complete in this genome):
(1) [Protein]-L-serine => (Xyl)1 (Ser)1. UDP-D-xylose + [Protein]-L-serine <=> UDP + G00154 (R05925, EC 2.4.2.26). Catalysed by protein xylosyltransferase: 119014553, xylt2 (119014738), xylt1 (119028889).
(2) (Xyl)1 (Ser)1 => (Gal)1 (Xyl)1 (Ser)1. UDP-D-galactose + G00154 <=> UDP + G00155 (R05926, EC 2.4.1.133). Catalysed by xylosylprotein 4-beta-galactosyltransferase: b4galt7 (119007916).
(3) (Gal)1 (Xyl)1 (Ser)1 => (Gal)2 (Xyl)1 (Ser)1. UDP-D-galactose + G00155 <=> UDP + G00156 (R05927, EC 2.4.1.134). Catalysed by galactosylxylosylprotein 3-beta-galactosyltransferase: b3galt6 (119021203).
(4) (Gal)2 (Xyl)1 (Ser)1 => (Gal)2 (GlcA)1 (Xyl)1 (Ser)1. UDP-D-glucuronate + G00156 <=> UDP + G00157 (R05928, EC 2.4.1.135). Catalysed by galactosylgalactosylxylosylprotein 3-beta-glucuronosyltransferase 3: b3gat3 (119027139).

Glycosaminoglycan biosynthesis, heparan sulfate backbone (module M00059, complete in this genome):
(1) (Gal)2 (GlcA)1 (Xyl)1 (Ser)1 => (Gal)2 (GlcA)1 (GlcNAc)1 (Xyl)1 (Ser)1. UDP-N-acetyl-D-glucosamine + G00157 <=> UDP + G00162 (R05930, EC 2.4.1.223). Catalysed by alpha-1,4-N-acetylglucosaminyltransferase EXTL2: extl2 (119011115); alpha-1,4-N-acetylglucosaminyltransferase EXTL3: extl3 (119013096).
(2) (Gal)2 (GlcA)1 (GlcNAc)1 (Xyl)1 (Ser)1 => (Gal)2 (GlcA)2 (GlcNAc)1 (Xyl)1 (Ser)1. UDP-D-glucuronate + G00162 <=> UDP + G00163 (R05935, EC 2.4.1.225). Catalysed by glucuronyl/N-acetylglucosaminyl transferase EXT1: 119005988, 119012419, ext1b (119016449), 119017160; glucuronyl/N-acetylglucosaminyl transferase EXT2: ext2 (119017615).
(3) (Gal)2 (GlcA)2 (GlcNAc)1 (Xyl)1 (Ser)1 => (Gal)2 (GlcA)2 (GlcNAc)2 (Xyl)1 (Ser)1. UDP-N-acetyl-D-glucosamine + G00163 <=> UDP + G00164 (R05936, EC 2.4.1.224). Catalysed by alpha-1,4-N-acetylglucosaminyltransferase EXTL3: extl3.

Further reactions:
- G00164 + UDP-D-glucuronate <=> G00165 + UDP (R10138, EC 2.4.1.225). Catalysed by glucuronyl/N-acetylglucosaminyl transferase EXT1: 119005988, 119012419, ext1b, 119017160; glucuronyl/N-acetylglucosaminyl transferase EXT2: ext2.
- G00165 + UDP-N-acetyl-D-glucosamine <=> G13062 + UDP (R10139, EC 2.4.1.224). Catalysed by glucuronyl/N-acetylglucosaminyl transferase EXT1: 119005988, 119012419, ext1b, 119017160; glucuronyl/N-acetylglucosaminyl transferase EXT2: ext2.

Other genes on the map:
- hs3st1 (119008062): heparan sulfate glucosamine 3-O-sulfotransferase 1 [K01024; EC 2.8.2.23]
- hs3st1l2 (119018883): heparan sulfate (glucosamine) 3-O-sulfotransferase 1-like 2 [K01024; EC 2.8.2.23]
- hs3st1l1 (119033029): heparan sulfate (glucosamine) 3-O-sulfotransferase 1-like1 [K01024; EC 2.8.2.23]
- glceb (119018323): D-glucuronyl C5-epimerase B [K01793; EC 5.1.3.17]
- hs2st1a (119010595): heparan sulfate 2-O-sulfotransferase HS2ST1 [K02513; EC 2.8.2.-]
- hs2st1b (119028354): heparan sulfate 2-O-sulfotransferase HS2ST1 [K02513; EC 2.8.2.-]
- hs6st1a (119034369): heparan sulfate 6-O-sulfotransferase HS6ST1 [K02514; EC 2.8.2.-]
- 119007577: bifunctional heparan sulfate N-deacetylase/N-sulfotransferase 1-like [K02576; EC 3.5.1.-, 2.8.2.8]
- ndst2a (119033835): bifunctional heparan sulfate N-deacetylase/N-sulfotransferase 2 [K02577; EC 3.5.1.-, 2.8.2.8]
- ndst3 (119025890): bifunctional heparan sulfate N-deacetylase/N-sulfotransferase 4 isoform X1 [K02579; EC 3.5.1.-, 2.8.2.8]
- 119009873: heparan sulfate glucosamine 3-O-sulfotransferase 2-like [K07808; EC 2.8.2.29]
- hs3st2 (119013300): heparan sulfate glucosamine 3-O-sulfotransferase 2 [K07808; EC 2.8.2.29]
- hs3st3l (119009898): heparan sulfate (glucosamine) 3-O-sulfotransferase 3-like [K07809; EC 2.8.2.30]
- hs3st3b1b (119010252): heparan sulfate glucosamine 3-O-sulfotransferase 3B1b [K07809; EC 2.8.2.30]
- 119010435: heparan sulfate glucosamine 3-O-sulfotransferase 3A1-like [K07809; EC 2.8.2.30]
- hs3st3b1a (119014390): heparan sulfate glucosamine 3-O-sulfotransferase 3B1a [K07809; EC 2.8.2.30]
- hs6st2 (119007867): heparan sulfate 6-O-sulfotransferase HS6ST2 [K08102; EC 2.8.2.-]
- 119015069: heparan sulfate 6-O-sulfotransferase HS6ST3 [K08103; EC 2.8.2.-]
- hs6st3b (119025960): heparan sulfate 6-O-sulfotransferase HS6ST3 [K08103; EC 2.8.2.-]
- 119013124: heparan sulfate glucosamine 3-O-sulfotransferase 5 [K08104; EC 2.8.2.23]

Modules complete in this genome:
- Glycosaminoglycan biosynthesis, linkage tetrasaccharide (M00057)
- Glycosaminoglycan biosynthesis, heparan sulfate backbone (M00059)
